Gut microbiome atlas model msp_1691: Porphyrin and chlorophyll metabolism
Organism: unclassified Phascolarctobacterium (metagenomic species pangenome msp_1691)
22 reactions.
The model file names no subsystems; reactions are grouped by the subsystem or pathway that their identifiers have in BiGG, VMH, KEGG or MetaCyc, so a group may be only a fragment of its pathway.

reaction | equation | compartment | EC | gene rule | PMID
rxn00029: 5-Aminolevulinate hydro-lyase(adding 5-aminolevulinate and | 2 5-Aminolevulinate => 2 H2O + H+ + Porphobilinogen | cytosol | 4.2.1.24 | - | -
rxn00060: Porphobilinogen ammonia-lyase (polymerizing) | H2O + 4 Porphobilinogen => 4 NH3 + Hydroxymethylbilane | cytosol | 2.5.1.61, 4.3.1.8 | - | -
rxn02264: Hydroxymethylbilane hydro-lyase(cyclizing) | Hydroxymethylbilane <=> H2O + UroporphyrinogenIII | cytosol | 4.2.1.75 | - | -
rxn01629: (S)-4-Amino-5-oxopentanoate 4,5-aminomutase | 5-Aminolevulinate <=> L-Glutamate1-semialdehyde | cytosol | 5.4.3.8 | - | -
rxn06591: L-glutamate-semialdehyde: NADP+ | NADPH + H+ + L-Glutamyl-tRNA-Glu <=> NADP + L-Glutamate1-semialdehyde + tRNA-Glu | cytosol | 1.2.1.70 | - | -
rxn06937: L-Glutamate:tRNA(Glu) ligase (AMP-forming) | ATP + L-Glutamate + H+ + tRNA-Glu => PPi + AMP + L-Glutamyl-tRNA-Glu | cytosol | 6.1.1.17, 6.1.1.24 | - | -
rxn02897: Nicotinate-nucleotide:dimethylbenzimidazole | Nicotinate ribonucleotide + Dimethylbenzimidazole <=> H+ + Niacin + alpha-Ribazole 5'-phosphate | cytosol | 2.4.2.21 | - | -
rxn03540: adenosylcobyric acid synthase (glutamine-hydrolysing) | 4 H2O + 4 ATP + 4 L-Glutamine + Adenosyl cobyrinate diamide <=> 4 ADP + 4 Phosphate + 4 L-Glutamate + 4 H+ + Adenosylcobyric acid | cytosol | 6.3.5.10 | - | -
rxn06887 | 2 H2O + 2 ATP + 2 L-Glutamine + Hydrogenobyrinate <=> 2 ADP + 2 Phosphate + 2 L-Glutamate + 2 H+ + Hydrogenobyrinate diamide | cytosol | 6.3.5.9 | - | -
rxn06979 | 2 H2O + 2 ATP + 2 L-Glutamine + Cobyrinate <=> 2 ADP + 2 Phosphate + 2 L-Glutamate + 2 H+ + Cob(II)yrinate diamide | cytosol | 6.3.1.- | - | -
rxn04045: sirohydrochlorin cobalt-lyase | Cobalt-precorrin 2 => 2 H+ + Co2+ + Sirohydrochlorin | cytosol | 4.99.1.3 | - | -
rxn04052: precorrin-8X methylmutase | Cobalt-precorrin 8 <=> Cobyrinate | cytosol | 5.4.1.2 | - | -
rxn04385: L-threonine-O-3-phosphate carboxy-lyase | H+ + L-Threonine phosphate => CO2 + (R)-1-Aminopropan-2-yl phosphate | cytosol | 4.1.1.81 | - | -
rxn08194: cob(I)alamin adenosyltransferase | ATP + Cbl <=> Calomide + Triphosphate | cytosol | 2.5.1.17 | - | -
rxn03535: ATP:cob(I)yrinic acid-a,c-diamide Cobeta-adenosyltransferase | Triphosphate + Adenosyl cobyrinate diamide => ATP + Cob(I)yrinate diamide | cytosol | 2.5.1.17 | - | -
rxn05029: ATP:cobinamide Cobeta-adenosyltransferase | Triphosphate + Adenosyl cobinamide => ATP + Cobinamide | cytosol | 2.5.1.17 | - | -
rxn02775: S-Adenosyl-L-methionine:precorrin-4 C20-methyltransferase | S-Adenosyl-L-methionine + H+ + Precorrin 2 <=> S-Adenosyl-homocysteine + Precorrin 3A | cytosol | 2.1.1.130 | - | -
rxn03491: S-Adenosyl-L-methionine:1-precorrin-6Y C5,15-methyltransferase | 2 S-Adenosyl-L-methionine + Precorrin 6B <=> CO2 + 2 S-Adenosyl-homocysteine + 2 H+ + Precorrin 8 | cytosol | 2.1.1.132 | - | -
rxn07587 | S-Adenosyl-homocysteine + H+ + Cobalt-precorrin 6 => S-Adenosyl-L-methionine + Cobalt-precorrin 5B | cytosol | 2.1.1.195 | - | -
rxn04704: coproporphyrinogen-III:S-adenosyl-L-methionine | 2 S-Adenosyl-L-methionine + CoproporphyrinogenIII <=> 2 CO2 + 2 L-Methionine + ProtoporphyrinogenIX + 2 5'-Deoxyadenosine | cytosol | 1.3.99.22 | - | -
rxn14270: S-adenosyl-L-methionine:cobalt-factor-II C20-methyltransferase | S-Adenosyl-L-methionine + Cobalt-precorrin 2 <=> S-Adenosyl-homocysteine + Cobalt-factor III | cytosol | 2.1.1.151 | - | -
rxn03512: Precorrin 8X 11,12-methylmutase | H+ + Precorrin 8 <=> Hydrogenobyrinate | cytosol | 5.4.1.2 | - | -